# RNA polymerase - Prodigiosinella confusarubida ATCC 39006
KEGG pathway serq03020
Organism: Prodigiosinella confusarubida ATCC 39006 (Prokaryotes > Bacteria > Enterobacteria > Prodigiosinella)
The steps and any description are KEGG's general ones. This genome's genes are matched to them by orthology.
Class: Genetic Information Processing > Transcription

Genes
rpoB (CWC46_02350): DNA-directed RNA polymerase subunit beta [K03043; EC 2.7.7.6]
rpoC (CWC46_02345): DNA-directed RNA polymerase subunit beta' [K03046; EC 2.7.7.6]
CWC46_04835: DNA-directed RNA polymerase subunit alpha [K03040; EC 2.7.7.6]
CWC46_02125: DNA-directed RNA polymerase subunit omega [K03060; EC 2.7.7.6]
